Organism: Virgisporangium ochraceum. Proteins placed by automatic annotation (unreviewed entries).

Member: thymidylate synthase (FAD) (EC 2.1.1.148). Genes: thyX (Voc01_043640, A0A8J4EEX3)
  dUMP + (6R)-5,10-methylene-5,6,7,8-tetrahydrofolate + NADPH + H(+) = dTMP + (6S)-5,6,7,8-tetrahydrofolate + NADP(+) [RHEA:29043]

Pathway: dTTP biosynthesis (pyrimidine metabolism) in Virgisporangium ochraceum.
